Serine biosynthesis in Candidatus Nitrosoglobus terrae TAO100

Genome GCF_002356115.1 (Gammaproteobacteria); 4 of 4 orthologous groups present.

- SerA, Phosphoglycerate dehydrogenase (COG0111; EC 1.1.1.95): TAO_RS04460 (WP_096526803.1, 387 aa)
  (2R)-3-phosphoglycerate + NAD(+) = 3-phosphooxypyruvate + NADH + H(+)
- SerC, Phosphoserine aminotransferase (COG1932; EC 2.6.1.52): TAO_RS04455 (WP_096527756.1, 360 aa)
  (1) O-phospho-L-serine + 2-oxoglutarate = 3-phosphooxypyruvate + L-glutamate. (2) 4-(phosphooxy)-L-threonine + 2-oxoglutarate = (R)-3-hydroxy-2-oxo-4-phosphooxybutanoate + L-glutamate
- SerB, Phosphoserine phosphatase (COG0560; EC 3.1.3.3): TAO_RS06200 (WP_096527100.1, 208 aa), TAO_RS07885 (WP_096527391.1, 283 aa), TAO_RS08190 (WP_096527444.1, 224 aa)
  (1) O-phospho-L-serine + H2O = L-serine + phosphate. (2) O-phospho-D-serine + H2O = D-serine + phosphate
- GlyA, Glycine/serine hydroxymethyltransferase (COG0112; EC 2.1.2.1): TAO_RS03755 (WP_096526687.1, 417 aa)
  (6R)-5,10-methylene-5,6,7,8-tetrahydrofolate + glycine + H2O = (6S)-5,6,7,8-tetrahydrofolate + L-serine
